Phospholipid metabolism in Chryseomicrobium excrementi

Class: Lipid metabolism. Proteins placed by automatic annotation (unreviewed entries).

Member: acyl phosphate:glycerol-3-phosphate acyltransferase (EC 2.3.1.275). Genes: plsY (CQS04_06390, A0A2M9EZZ1), plsY (CQS04_01945, A0A2M9F2H9)
  an acyl phosphate + sn-glycerol 3-phosphate = a 1-acyl-sn-glycero-3-phosphate + phosphate [RHEA:34075]
Member: phosphate acyltransferase (EC 2.3.1.274). Genes: plsX (CQS04_03220, A0A2M9F389)
  a fatty acyl-[ACP] + phosphate = an acyl phosphate + holo-[ACP] [RHEA:42292]
